One subsystem of EMBL GEMs Herbaspirillum hiltneri N3, a genome-scale metabolic model of Herbaspirillum hiltneri N3: 11 reactions and 3 genes.
The model file names no subsystems; reactions are grouped by the subsystem or pathway that their identifiers have in BiGG, VMH, KEGG or MetaCyc, so a group may be only a fragment of its pathway.

1. 2 aminoadipate transaminase, EC 2.6.1.39
   L-Glutamate + 2 Oxoadipate <=> 2-Oxoglutarate + L 2 Aminoadipate  (cytosol)

2. Lysine racemase, EC 5.1.1.9
   L-Lysine <=> D-Lysine  (cytosol)

3. D Lysinepyruvate aminotransferase
   Pyruvate + D-Lysine <=> D-Alanine + 6-Amino-2-oxohexanoate  (cytosol)

4. PPD2CSPp spontaneous cyclization reaction
   6-Amino-2-oxohexanoate <=> H2O + Delta1-Piperideine-2-carboxylate  (cytosol)

5. L PipecolateNADP 2 oxidoreductase, EC 1.5.1.21
   H+ + NADPH + Delta1-Piperideine-2-carboxylate => NADP+ + L-Pipecolate  (cytosol)

6. L Pipecolateoxygen 1 6 oxidoreductase, EC 1.5.3.7
   O2 + L-Pipecolate => H+ + Hydrogen peroxide + 2,3,4,5-Tetrahydropyridine-2-carboxylate  (cytosol)

7. AAPSAS, EC 1.2.1.31, 1.4.1.18
   H+ + H2O + 2,3,4,5-Tetrahydropyridine-2-carboxylate <=> L 2 Aminoadipate 6 semialdehyde  (cytosol)

8. L-aminoadipate-semialdehyde dehydrogenase (NADH), EC 1.2.1.31
   H2O + NAD+ + L 2 Aminoadipate 6 semialdehyde => 2 H+ + NADH + L 2 Aminoadipate  (cytosol)
   Genes: WP_053195640.1

9. 2 Oxoadipatelipoamde 2 oxidoreductase decarboxylating and acceptor succinylating, EC 1.2.4.2
   H+ + 2 Oxoadipate + Lipoamide => CO2 + S-Glutaryldihydrolipoamide  (cytosol)
   Genes: WP_053197371.1

10. Glutaryl CoAdihydrolipoamide S succinyltransferase, EC 2.3.1.61
   CoA + S-Glutaryldihydrolipoamide => Dihydrolipoamide + Glutaryl-CoA  (cytosol)
   Genes: WP_053197369.1

11. Glutaryl-CoA dehydrogenase (citosol), EC 1.3.99.7
   FAD + H+ + Glutaryl-CoA => Crotonoyl-CoA + CO2 + FADH2  (cytosol)

Genes: WP_053195640.1, WP_053197369.1, WP_053197371.1

Subsystem: Lysine metabolism